Urea degradation in Streptomyces xanthii

Class: Nitrogen metabolism. Proteins placed by automatic annotation (unreviewed entries).

Sub-pathway: CO(2) and NH(3) from urea (urease route)
Step 1 of 1: urease (EC 3.5.1.5). Genes: ureC (IAG42_10145, A0A7H1B5E7), ureA (IAG42_10150, A0A7H1B5E8), ureA (IAG42_30810, A0A7H1BFR0), ureB (IAG42_30815, A0A7H1BFR1), ureC (IAG42_30820, A0A7H1BFR2)
  urea + 2 H2O + H(+) = hydrogencarbonate + 2 NH4(+) [RHEA:20557]
